# RNA biosynthesis > transcriptional regulation > AP2/ERF  transcription factor superfamily > transcription factor (APD1)

Organism: Punica granatum
Source: MapMan bin assignment (PLAZA 5.0)

Genes assigned to this bin (1):
- PGR044G2021

Identifier: 15.5.7.4
Parent bin: RNA biosynthesis > transcriptional regulation > AP2/ERF  transcription factor superfamily
